S-adenosyl-L-methionine biosynthesis in Rhodococcus xishaensis

Class: Amino-acid biosynthesis. Proteins placed by automatic annotation (unreviewed entries).

Sub-pathway: S-adenosyl-L-methionine from L-methionine
Step 1 of 1: methionine adenosyltransferase (EC 2.5.1.6). Genes: metK (EGT50_06120, A0A3S3ABF7)
  L-methionine + ATP + H2O = S-adenosyl-L-methionine + phosphate + diphosphate [RHEA:21080]
